GMP biosynthesis in Flavobacterium cheongpyeongense

Class: Purine metabolism. Proteins placed by automatic annotation (unreviewed entries).

Sub-pathway: GMP from XMP (L-Gln route)
Step 1 of 1: GMP synthase (glutamine-hydrolyzing) (EC 6.3.5.2). Genes: guaA (DMB65_19320, A0A2V4BK23)
  XMP + L-glutamine + ATP + H2O = GMP + L-glutamate + AMP + diphosphate + 2 H(+) [RHEA:11680]
